EMBL GEMs Thermus oshimai JL 2: TCA cycle
Organism: Thermus oshimai JL 2
4 reactions and 5 genes.
The model file names no subsystems; reactions are grouped by the subsystem or pathway that their identifiers have in BiGG, VMH, KEGG or MetaCyc, so a group may be only a fragment of its pathway.

reaction | equation | compartment | EC | gene rule | PMID
FRD5 | Fumarate + Menaquinol 6 → Succinate + Menaquinone 6 | cytosol | 1.3.99.1 | - | -
2-oxoglutarate synthase (rev) | 2-Oxoglutarate + Coenzyme A + H+ + Oxidized ferredoxin → CO2 + Succinyl-CoA + Reduced ferredoxin | cytosol | 1.2.7.3 | WP_016328299.1 and WP_016328300.1 | -
Pyruvate dehydrogenase (dihydrolipoamide dehydrogenase) reversible | Nicotinamide adenine dinucleotide + Dihydrolipoamide → H+ + Nicotinamide adenine dinucleotide - reduced + Lipoamide | cytosol | 1.8.1.4 | WP_016328414.1 or WP_016330267.1 | -
Oxoglutarate dehydrogenase (lipoamide) | 2-Oxoglutarate + H+ + Lipoamide ⇌ CO2 + S Succinyldihydrolipoamide | cytosol | 1.2.4.2 | WP_016328416.1 | -

Genes: WP_016328416.1, WP_016328299.1, WP_016328300.1, WP_016328414.1, WP_016330267.1